Phenylalanine metabolism - Streptomyces viridifaciens
KEGG pathway svr00360
Organism: Streptomyces viridifaciens (Prokaryotes > Bacteria > Actinomycetota > Streptomyces)
Genes are placed on KEGG's reference pathway by orthology. The organism may not use every step.
Class: Metabolism > Amino acid metabolism

Phenylacetate degradation, phenylaxetate => acetyl-CoA/succinyl-CoA (module M00878, partly present):
1) Phenylacetic acid => Phenylacetyl-CoA. ATP + Phenylacetic acid + CoA <=> AMP + Diphosphate + Phenylacetyl-CoA (R02539, EC 6.2.1.30). Catalysed by phenylacetate-CoA ligase: paaF (CP971_30235).
2) Phenylacetyl-CoA => 2-(1,2-Epoxy-1,2-dihydrophenyl)acetyl-CoA. Phenylacetyl-CoA + Oxygen + NADPH + H+ <=> 2-(1,2-Epoxy-1,2-dihydrophenyl)acetyl-CoA + H2O + NADP+ (R09838, EC 1.14.13.149). Catalysed by ring-1,2-phenylacetyl-CoA epoxidase subunit PaaA: CP971_06445; ring-1,2-phenylacetyl-CoA epoxidase subunit PaaB: CP971_06440; ring-1,2-phenylacetyl-CoA epoxidase subunit PaaC: paaI (CP971_06435); ring-1,2-phenylacetyl-CoA epoxidase subunit PaaD: paaJ (CP971_06430); ring-1,2-phenylacetyl-CoA epoxidase subunit PaaE: paaK (CP971_06425).
3) 2-(1,2-Epoxy-1,2-dihydrophenyl)acetyl-CoA <=> 2-Oxepin-2(3H)-ylideneacetyl-CoA (R09837, EC 5.3.3.18). Catalysed by 2-(1,2-epoxy-1,2-dihydrophenyl)acetyl-CoA isomerase: CP971_12790.
4) 2-Oxepin-2(3H)-ylideneacetyl-CoA => 3-Oxo-5,6-dehydrosuberyl-CoA semialdehyde. Reaction R09836. No gene is listed for this step.
5) 3-Oxo-5,6-dehydrosuberyl-CoA semialdehyde => 3-Oxo-5,6-dehydrosuberyl-CoA. Reaction R09820. No gene is listed for this step.
6) 3-Oxo-5,6-dehydrosuberyl-CoA => 5-Carboxy-2-pentenoyl-CoA. 3-Oxo-5,6-dehydrosuberyl-CoA + CoA <=> 5-Carboxy-2-pentenoyl-CoA + Acetyl-CoA (R09839, EC 2.3.1.223). Catalysed by 2-(1,2-epoxy-1,2-dihydrophenyl)acetyl-CoA isomerase: CP971_12790.
7) 5-Carboxy-2-pentenoyl-CoA => (3S)-3-Hydroxyadipyl-CoA. 5-Carboxy-2-pentenoyl-CoA + H2O <=> (3S)-3-Hydroxyadipyl-CoA (R06942, EC 4.2.1.17). Catalysed by enoyl-CoA hydratase: CP971_06685.
8) (3S)-3-Hydroxyadipyl-CoA => 3-Oxoadipyl-CoA. (3S)-3-Hydroxyadipyl-CoA + NAD+ <=> 3-Oxoadipyl-CoA + NADH + H+ (R06941, EC 1.1.1.157). Catalysed by 3-hydroxybutyryl-CoA dehydrogenase: CP971_08920, CP971_11865, CP971_26815.
9) 3-Oxoadipyl-CoA => Succinyl-CoA. Reaction R00829. No gene is listed for this step.

Further reactions:
* trans-Cinnamate => cis-3-(3-Carboxyethenyl)-3,5-cyclohexadiene-1,2-diol. trans-Cinnamate + Oxygen + NADH + H+ <=> cis-3-(3-Carboxyethenyl)-3,5-cyclohexadiene-1,2-diol + NAD+ (R06783, EC 1.14.12.19). Catalysed by 3-phenylpropionate/trans-cinnamate dioxygenase ferredoxin reductase component: CP971_02415, CP971_24540; 3-phenylpropionate/trans-cinnamate dioxygenase ferredoxin component: CP971_09330.
* Phenylpropanoate => cis-3-(Carboxy-ethyl)-3,5-cyclo-hexadiene-1,2-diol. Phenylpropanoate + Oxygen + NADH + H+ <=> cis-3-(Carboxy-ethyl)-3,5-cyclo-hexadiene-1,2-diol + NAD+ (R06782, EC 1.14.12.19). Catalysed by 3-phenylpropionate/trans-cinnamate dioxygenase ferredoxin reductase component: CP971_02415, CP971_24540; 3-phenylpropionate/trans-cinnamate dioxygenase ferredoxin component: CP971_09330.
* Phenylpyruvate <=> L-Phenylalanine. L-Phenylalanine + 2-Oxoglutarate <=> Phenylpyruvate + L-Glutamate (R00694, EC 2.6.1.1, 2.6.1.9). Catalysed by aspartate aminotransferase: CP971_19445; histidinol-phosphate aminotransferase: CP971_02360, CP971_09065, hisC (CP971_16080), CP971_24845.
* Phenylpyruvate => 2-Hydroxyphenylacetate. Phenylpyruvate + Oxygen <=> 2-Hydroxyphenylacetate + CO2 (R01372, EC 1.13.11.27). Catalysed by 4-hydroxyphenylpyruvate dioxygenase: hppD (CP971_06655).
* 2-Phenylacetamide => Phenylacetic acid. 2-Phenylacetamide + H2O <=> Phenylacetic acid + Ammonia (R02540, EC 3.5.1.4). Catalysed by amidase: CP971_03410, CP971_09830.
* L-Phenylalanine => 2-Phenylacetamide. L-Phenylalanine + Oxygen <=> 2-Phenylacetamide + CO2 (R00698, EC 1.11.1.21). Catalysed by catalase-peroxidase: katG (CP971_28300).
* L-Phenylalanine => Phenethylamine. L-Phenylalanine <=> Phenethylamine + CO2 (R00699, EC 4.1.1.28). Catalysed by aromatic-L-amino-acid/L-tryptophan decarboxylase: CP971_03670, CP971_24285.
* Phenethylamine <=> Phenylacetaldehyde. Phenethylamine + Oxygen + H2O <=> Phenylacetaldehyde + Ammonia + Hydrogen peroxide (R02613, EC 1.4.3.4). Catalysed by monoamine oxidase: CP971_02135, CP971_15310.

Other genes on the map:
* CP971_33840: FAD-binding protein [K29126; EC 1.4.3.11]
